Clusters of the STRING functional association network
Organism: Coniella lustricola

Prefoldin subunit: A0A2T3A1W8 (Prefoldin); A0A2T3A880 (Uncharacterized protein); A0A2T3ACG7 (Prefoldin subunit); A0A2T3ACH0 (Prefoldin subunit); A0A2T3AIT6 (Prefoldin beta-like protein)
Mixed, incl. Thioredoxin domain, and Cellular oxidant detoxification: A0A2T2ZU87 (Catalase); A0A2T2ZUF6 (Alpha-L-arabinofuranosidase II); A0A2T2ZUY2 (Thioredoxin); A0A2T2ZW99 (Fe2OG dioxygenase domain-containing protein); A0A2T2ZWK0 (Glutathione peroxidase); A0A2T2ZWQ9 (Superoxide dismutase); A0A2T2ZXJ5 (Zn(2)-C6 fungal-type domain-containing protein); A0A2T3A117 (Thioredoxin-like protein); A0A2T3A2C9 (Fungal_trans domain-containing protein); A0A2T3A2R1 (Thioredoxin-like protein); A0A2T3A2W9 (Class I glutamine amidotransferase-like protein); A0A2T3A2Z6 (Uncharacterized protein); A0A2T3A3C5 (Uncharacterized protein); A0A2T3A3P9 (Protein disulfide isomerase); A0A2T3A4N9 (Endoplasmic reticulum Oxidoreductin 1); A0A2T3A5Y1 (Thioredoxin domain-containing protein); A0A2T3A637 (Catalase); A0A2T3A6X2 (Uncharacterized protein); A0A2T3A8K2 (Peroxiredoxin); A0A2T3A9H4 (Thioredoxin-like protein); A0A2T3AA29 (Peptide methionine sulfoxide); A0A2T3AAM5 (Thioredoxin reductase); A0A2T3AD27 (Thioredoxin-like protein); A0A2T3AD55 (Protein disulfide-isomerase); A0A2T3AE20 (PAPA-1-like conserved region-domain-containing protein); A0A2T3AF24 (Thioredoxin-like protein); A0A2T3AHF1 (Zn(2)-C6 fungal-type domain-containing protein); A0A2T3AHH3 (Peroxiredoxin); A0A2T3AIZ3 (Autophagy-related protein); A0A2T3ALK6 (Thioredoxin domain-containing protein); A0A2T3ALU7 (Peptide-methionine (R)-S-oxide reductase); A0A2T3AMN0 (Glutaredoxin domain-containing protein); A0A2T3AMT6 (Uncharacterized protein); A0A2T3AN59 (P4Hc domain-containing protein); A0A2T3ANV8 (Uncharacterized protein)
Detoxification of Reactive Oxygen Species, and Glutaredoxin subgroup: A0A2T2ZU87 (Catalase); A0A2T2ZUY2 (Thioredoxin); A0A2T2ZWQ9 (Superoxide dismutase); A0A2T3A117 (Thioredoxin-like protein); A0A2T3A2R1 (Thioredoxin-like protein); A0A2T3A2W9 (Class I glutamine amidotransferase-like protein); A0A2T3A2Z6 (Uncharacterized protein); A0A2T3A637 (Catalase); A0A2T3A6X2 (Uncharacterized protein); A0A2T3A8K2 (Peroxiredoxin); A0A2T3A9H4 (Thioredoxin-like protein); A0A2T3AAM5 (Thioredoxin reductase); A0A2T3AHH3 (Peroxiredoxin); A0A2T3ALK6 (Thioredoxin domain-containing protein); A0A2T3AMN0 (Glutaredoxin domain-containing protein); A0A2T3AMT6 (Uncharacterized protein)
Peroxiredoxin activity, and Protein repair: A0A2T2ZUY2 (Thioredoxin); A0A2T3A117 (Thioredoxin-like protein); A0A2T3A2R1 (Thioredoxin-like protein); A0A2T3A2Z6 (Uncharacterized protein); A0A2T3A6X2 (Uncharacterized protein); A0A2T3A8K2 (Peroxiredoxin); A0A2T3A9H4 (Thioredoxin-like protein); A0A2T3AAM5 (Thioredoxin reductase); A0A2T3AHH3 (Peroxiredoxin); A0A2T3ALK6 (Thioredoxin domain-containing protein); A0A2T3AMN0 (Glutaredoxin domain-containing protein)
Peroxiredoxin activity, and Protein repair: A0A2T2ZUY2 (Thioredoxin); A0A2T3A117 (Thioredoxin-like protein); A0A2T3A2Z6 (Uncharacterized protein); A0A2T3AAM5 (Thioredoxin reductase); A0A2T3AHH3 (Peroxiredoxin); A0A2T3ALK6 (Thioredoxin domain-containing protein)
Catalase superfamily, and Superoxide dismutase activity: A0A2T2ZU87 (Catalase); A0A2T2ZWQ9 (Superoxide dismutase); A0A2T3A2W9 (Class I glutamine amidotransferase-like protein); A0A2T3A637 (Catalase); A0A2T3AMT6 (Uncharacterized protein)
Regulation of ion transmembrane transport: A0A2T3AB02 (Mcp5_PH domain-containing protein); A0A2T3AE11 (Uncharacterized protein); A0A2T3AG14 (Uncharacterized protein); A0A2T3AIN9 (Uncharacterized protein); A0A2T3AJD9 (Uncharacterized protein); A0A2T3AKR7 (VASt domain-containing protein)
Mixed, incl. Protein disulfide isomerase activity, and Procollagen-proline dioxygenase activity: A0A2T2ZW99 (Fe2OG dioxygenase domain-containing protein); A0A2T3A2C9 (Fungal_trans domain-containing protein); A0A2T3A3C5 (Uncharacterized protein); A0A2T3A3P9 (Protein disulfide isomerase); A0A2T3A4N9 (Endoplasmic reticulum Oxidoreductin 1); A0A2T3A5Y1 (Thioredoxin domain-containing protein); A0A2T3AD27 (Thioredoxin-like protein); A0A2T3AD55 (Protein disulfide-isomerase); A0A2T3AF24 (Thioredoxin-like protein); A0A2T3AHF1 (Zn(2)-C6 fungal-type domain-containing protein); A0A2T3AIZ3 (Autophagy-related protein); A0A2T3AN59 (P4Hc domain-containing protein)
Protein disulfide isomerase activity, and Thiol oxidase activity: A0A2T3A3P9 (Protein disulfide isomerase); A0A2T3A4N9 (Endoplasmic reticulum Oxidoreductin 1); A0A2T3A5Y1 (Thioredoxin domain-containing protein); A0A2T3AD27 (Thioredoxin-like protein); A0A2T3AD55 (Protein disulfide-isomerase); A0A2T3AF24 (Thioredoxin-like protein); A0A2T3AN59 (P4Hc domain-containing protein)
Spliceosomal snRNP complex, and SLBP independent Processing of Histone Pre-mRNAs: A0A2T2ZS04 (U1 zinc finger-domain-containing protein); A0A2T2ZS35 (Matrin-type domain-containing protein); A0A2T2ZTQ3 (Splicing factor, Prp19-binding domain-domain-containing protein); A0A2T2ZU88 (RNA splicing factor PRP9-like protein); A0A2T2ZVD6 (Uncharacterized protein); A0A2T2ZVY9 (U1 small nuclear ribonucleo protein of 70kDa MW N terminal-domain-cont); A0A2T2ZWE0 (WW domain-containing protein); A0A2T2ZWJ6 (Leucine-rich repeat-domain-containing protein); A0A2T2ZX41 (C2H2-type domain-containing protein); A0A2T2ZX56 (PRP38 family-domain-containing protein); A0A2T2ZXQ9 (Pre-mRNA processing factor 3); A0A2T2ZYT0 (Uncharacterized protein); A0A2T2ZZE5 (LSM domain-containing protein); A0A2T3A008 (P-loop containing nucleoside triphosphate hydrolase protein); A0A2T3A0T5 (Uncharacterized protein); A0A2T3A144 (Splicing factor subunit); A0A2T3A171 (Pre-mRNA-splicing factor prp1); A0A2T3A1L3 (Pre-mRNA processing splicing factor 8); A0A2T3A3E4 (Sec63 Brl domain-domain-containing protein); A0A2T3A4C6 (zf-U1 domain-containing protein); A0A2T3A556 (PSP domain-containing protein); A0A2T3A5W0 (Small nuclear ribonucleoprotein G); A0A2T3A6B8 (Mono-functional DNA-alkylating methyl methanesulfonate N-term-domain-c); A0A2T3A7C3 (Uncharacterized protein); A0A2T3A842 (Ubiquitin-related domain-containing protein); A0A2T3A8V7 (Sm domain-containing protein); A0A2T3A9F5 (Peptidyl-prolyl cis-trans isomerase); A0A2T3AAU2 (Small nuclear ribonucleoprotein Sm D1); A0A2T3ABB8 (Pre-mRNA-processing factor 31); LSM8 (U6 snRNA-associated Sm-like protein LSm8); A0A2T3ADN1 (Splicing factor 3b, subunit 1); A0A2T3ADX4 (SART-1 protein); A0A2T3AE69 (Pre-mRNA-splicing factor rse-1); A0A2T3AF20 (Small nuclear ribonucleoprotein Sm D3); A0A2T3AFA2 (Pre-mRNA splicing factor ini1); A0A2T3AH19 (WD40-repeat-containing domain protein); A0A2T3AH63 (WD40-repeat-containing domain protein); A0A2T3AJ23 (Uncharacterized protein); A0A2T3AJT2 (Small nuclear ribonucleoprotein Sm D2); A0A2T3AKG7 (Small nuclear ribonucleoprotein E); A0A2T3AKM7 (U1 small nuclear ribonucleo protein A); A0A2T3AL40 (Spliceosomal protein DIB1); A0A2T3ALJ6 (SesA domain-containing protein); A0A2T3ALP6 (Pre-mRNA splicing factor PRP21 like protein-domain-containing protein); A0A2T3AMG8 (P-loop containing nucleoside triphosphate hydrolase protein); A0A2T3AML1 (Pre-mRNA branch site protein p14)
Spliceosomal snRNP complex, and SLBP independent Processing of Histone Pre-mRNAs: A0A2T2ZS04 (U1 zinc finger-domain-containing protein); A0A2T2ZS35 (Matrin-type domain-containing protein); A0A2T2ZU88 (RNA splicing factor PRP9-like protein); A0A2T2ZVD6 (Uncharacterized protein); A0A2T2ZVY9 (U1 small nuclear ribonucleo protein of 70kDa MW N terminal-domain-cont); A0A2T2ZWJ6 (Leucine-rich repeat-domain-containing protein); A0A2T2ZXQ9 (Pre-mRNA processing factor 3); A0A2T2ZYT0 (Uncharacterized protein); A0A2T2ZZE5 (LSM domain-containing protein); A0A2T3A008 (P-loop containing nucleoside triphosphate hydrolase protein); A0A2T3A0T5 (Uncharacterized protein); A0A2T3A144 (Splicing factor subunit); A0A2T3A171 (Pre-mRNA-splicing factor prp1); A0A2T3A1L3 (Pre-mRNA processing splicing factor 8); A0A2T3A3E4 (Sec63 Brl domain-domain-containing protein); A0A2T3A556 (PSP domain-containing protein); A0A2T3A5W0 (Small nuclear ribonucleoprotein G); A0A2T3A6B8 (Mono-functional DNA-alkylating methyl methanesulfonate N-term-domain-c); A0A2T3A7C3 (Uncharacterized protein); A0A2T3A8V7 (Sm domain-containing protein); A0A2T3AAU2 (Small nuclear ribonucleoprotein Sm D1); A0A2T3ABB8 (Pre-mRNA-processing factor 31); LSM8 (U6 snRNA-associated Sm-like protein LSm8); A0A2T3ADN1 (Splicing factor 3b, subunit 1); A0A2T3ADX4 (SART-1 protein); A0A2T3AE69 (Pre-mRNA-splicing factor rse-1); A0A2T3AF20 (Small nuclear ribonucleoprotein Sm D3); A0A2T3AFA2 (Pre-mRNA splicing factor ini1); A0A2T3AH19 (WD40-repeat-containing domain protein); A0A2T3AH63 (WD40-repeat-containing domain protein); A0A2T3AJ23 (Uncharacterized protein); A0A2T3AJT2 (Small nuclear ribonucleoprotein Sm D2); A0A2T3AKG7 (Small nuclear ribonucleoprotein E); A0A2T3AKM7 (U1 small nuclear ribonucleo protein A); A0A2T3AL40 (Spliceosomal protein DIB1); A0A2T3ALP6 (Pre-mRNA splicing factor PRP21 like protein-domain-containing protein); A0A2T3AMG8 (P-loop containing nucleoside triphosphate hydrolase protein); A0A2T3AML1 (Pre-mRNA branch site protein p14)
U2 snRNP, and U1 snRNA binding: A0A2T2ZS04 (U1 zinc finger-domain-containing protein); A0A2T2ZS35 (Matrin-type domain-containing protein); A0A2T2ZU88 (RNA splicing factor PRP9-like protein); A0A2T2ZVY9 (U1 small nuclear ribonucleo protein of 70kDa MW N terminal-domain-cont); A0A2T2ZWJ6 (Leucine-rich repeat-domain-containing protein); A0A2T2ZZE5 (LSM domain-containing protein); A0A2T3A0T5 (Uncharacterized protein); A0A2T3A144 (Splicing factor subunit); A0A2T3A556 (PSP domain-containing protein); A0A2T3A5W0 (Small nuclear ribonucleoprotein G); A0A2T3A8V7 (Sm domain-containing protein); A0A2T3AAU2 (Small nuclear ribonucleoprotein Sm D1); A0A2T3ADN1 (Splicing factor 3b, subunit 1); A0A2T3AE69 (Pre-mRNA-splicing factor rse-1); A0A2T3AF20 (Small nuclear ribonucleoprotein Sm D3); A0A2T3AFA2 (Pre-mRNA splicing factor ini1); A0A2T3AJ23 (Uncharacterized protein); A0A2T3AJT2 (Small nuclear ribonucleoprotein Sm D2); A0A2T3AKG7 (Small nuclear ribonucleoprotein E); A0A2T3AKM7 (U1 small nuclear ribonucleo protein A); A0A2T3ALP6 (Pre-mRNA splicing factor PRP21 like protein-domain-containing protein); A0A2T3AML1 (Pre-mRNA branch site protein p14)
U2 snRNP, and CPSF A subunit region: A0A2T2ZS35 (Matrin-type domain-containing protein); A0A2T2ZU88 (RNA splicing factor PRP9-like protein); A0A2T2ZWJ6 (Leucine-rich repeat-domain-containing protein); A0A2T3A0T5 (Uncharacterized protein); A0A2T3A144 (Splicing factor subunit); A0A2T3A556 (PSP domain-containing protein); A0A2T3ADN1 (Splicing factor 3b, subunit 1); A0A2T3AE69 (Pre-mRNA-splicing factor rse-1); A0A2T3AFA2 (Pre-mRNA splicing factor ini1); A0A2T3AJ23 (Uncharacterized protein); A0A2T3ALP6 (Pre-mRNA splicing factor PRP21 like protein-domain-containing protein); A0A2T3AML1 (Pre-mRNA branch site protein p14)
U2 snRNP: A0A2T3A0T5 (Uncharacterized protein); A0A2T3A556 (PSP domain-containing protein); A0A2T3ADN1 (Splicing factor 3b, subunit 1); A0A2T3AE69 (Pre-mRNA-splicing factor rse-1); A0A2T3AML1 (Pre-mRNA branch site protein p14)
Matrin/U1-C, C2H2-type zinc finger, and SWAP/Surp: A0A2T2ZS35 (Matrin-type domain-containing protein); A0A2T2ZU88 (RNA splicing factor PRP9-like protein); A0A2T2ZWJ6 (Leucine-rich repeat-domain-containing protein); A0A2T3AJ23 (Uncharacterized protein); A0A2T3ALP6 (Pre-mRNA splicing factor PRP21 like protein-domain-containing protein)
U1 snRNP: A0A2T2ZS04 (U1 zinc finger-domain-containing protein); A0A2T2ZVY9 (U1 small nuclear ribonucleo protein of 70kDa MW N terminal-domain-cont); A0A2T2ZZE5 (LSM domain-containing protein); A0A2T3A5W0 (Small nuclear ribonucleoprotein G); A0A2T3A8V7 (Sm domain-containing protein); A0A2T3AAU2 (Small nuclear ribonucleoprotein Sm D1); A0A2T3AF20 (Small nuclear ribonucleoprotein Sm D3); A0A2T3AJT2 (Small nuclear ribonucleoprotein Sm D2); A0A2T3AKG7 (Small nuclear ribonucleoprotein E); A0A2T3AKM7 (U1 small nuclear ribonucleo protein A)
U4 snRNP: A0A2T2ZZE5 (LSM domain-containing protein); A0A2T3A5W0 (Small nuclear ribonucleoprotein G); A0A2T3AAU2 (Small nuclear ribonucleoprotein Sm D1); A0A2T3AJT2 (Small nuclear ribonucleoprotein Sm D2); A0A2T3AKG7 (Small nuclear ribonucleoprotein E)
Cupin, and D-isomer specific 2-hydroxyacid dehydrogenase, catalytic domain: A0A2T2ZYC3 (RmlC-like cupin domain-containing protein); A0A2T3A1P0 (Kynurenine formamidase); A0A2T3A2B7 (Phosphoenolpyruvate carboxykinase); A0A2T3AIG7 (Oxalate decarboxylase family bicupin); A0A2T3AJY3 (Formate dehydrogenase)
U4/U6 x U5 tri-snRNP complex: A0A2T2ZXQ9 (Pre-mRNA processing factor 3); A0A2T3A008 (P-loop containing nucleoside triphosphate hydrolase protein); A0A2T3A171 (Pre-mRNA-splicing factor prp1); A0A2T3A1L3 (Pre-mRNA processing splicing factor 8); A0A2T3A3E4 (Sec63 Brl domain-domain-containing protein); A0A2T3ABB8 (Pre-mRNA-processing factor 31); LSM8 (U6 snRNA-associated Sm-like protein LSm8); A0A2T3ADX4 (SART-1 protein); A0A2T3AH19 (WD40-repeat-containing domain protein); A0A2T3AH63 (WD40-repeat-containing domain protein); A0A2T3AL40 (Spliceosomal protein DIB1); A0A2T3AMG8 (P-loop containing nucleoside triphosphate hydrolase protein)
Mixed, incl. U5 snRNA binding, and Pre-mRNA-splicing factor Syf1-like: A0A2T3A008 (P-loop containing nucleoside triphosphate hydrolase protein); A0A2T3A171 (Pre-mRNA-splicing factor prp1); A0A2T3A1L3 (Pre-mRNA processing splicing factor 8); A0A2T3A3E4 (Sec63 Brl domain-domain-containing protein); A0A2T3AH63 (WD40-repeat-containing domain protein); A0A2T3AL40 (Spliceosomal protein DIB1); A0A2T3AMG8 (P-loop containing nucleoside triphosphate hydrolase protein)
U4/U6 x U5 tri-snRNP complex: A0A2T2ZXQ9 (Pre-mRNA processing factor 3); A0A2T3ABB8 (Pre-mRNA-processing factor 31); LSM8 (U6 snRNA-associated Sm-like protein LSm8); A0A2T3ADX4 (SART-1 protein); A0A2T3AH19 (WD40-repeat-containing domain protein)
Mixed, incl. FF domain, and Zinc finger, double-stranded RNA binding: A0A2T2ZTQ3 (Splicing factor, Prp19-binding domain-domain-containing protein); A0A2T2ZWE0 (WW domain-containing protein); A0A2T2ZX41 (C2H2-type domain-containing protein); A0A2T2ZX56 (PRP38 family-domain-containing protein); A0A2T3A842 (Ubiquitin-related domain-containing protein)
Spliceosomal complex: A0A2T2ZRQ8 (Breast carcinoma amplified sequence 2-domain-containing protein); A0A2T2ZU89 (Uncharacterized protein); A0A2T2ZUT4 (Polysaccharide lyase family 4 protein); A0A2T2ZV47 (PWI domain-containing protein); A0A2T2ZVU4 (Pre-mRNA splicing factor CWC21); A0A2T2ZYQ6 (Peptidyl-prolyl isomerase CWC27); A0A2T2ZYU9 (Peptidyl-prolyl cis-trans isomerase); A0A2T3A011 (Helicase); A0A2T3A056 (WD40-repeat-containing domain protein); A0A2T3A2S8 (Cwf18 pre-mRNA splicing factor-domain-containing protein); A0A2T3A405 (Catenin-beta-like protein); A0A2T3A443 (ATP-dependent RNA helicase DHX8); A0A2T3A4R5 (WD repeat domain-containing protein); A0A2T3A691 (Pre-mRNA-splicing factor Cwf15/Cwc15); A0A2T3A9L9 (RRM domain-containing protein); A0A2T3AA61 (Peptidyl-prolyl cis-trans isomerase); A0A2T3ABC0 (Uncharacterized protein); A0A2T3ABX5 (Isy1-like splicing factor); A0A2T3ACE4 (RRM domain-containing protein); A0A2T3ACI4 (WD40-repeat-containing domain protein); A0A2T3ADX9 (RRM domain-containing protein); A0A2T3AE75 (SYF2 splicing factor-domain-containing protein); A0A2T3AEC9 (Putative pre-mRNA splicing protein); A0A2T3AEY8 (CWC16 protein); A0A2T3AFQ6 (Cell cycle control protein cwf14); A0A2T3AHN3 (SMAD/FHA domain-containing protein); A0A2T3AIA3 (Uncharacterized protein); A0A2T3AJM1 (SKIP/SNW domain-domain-containing protein); A0A2T3AJY9 (Zn(2)-C6 fungal-type domain-containing protein); A0A2T3AKN5 (Pre-mRNA-splicing factor SYF1); A0A2T3AKR2 (Pre-mRNA-splicing factor of RES complex-domain-containing protein); A0A2T3AKV8 (Pre-mRNA splicing factor component-domain-containing protein); A0A2T3AL85 (Uncharacterized protein); A0A2T3ALF3 (Pre-mRNA splicing factor-domain-containing protein); A0A2T3ALM2 (Uncharacterized protein); A0A2T3ALX3 (Pre-mRNA splicing Prp18-interacting factor-domain-containing protein); A0A2T3AMZ7 (MI domain-containing protein); A0A2T3AN08 (Pre-mRNA-splicing factor); A0A2T3AN09 (Peptidyl-prolyl cis-trans isomerase cyp8); A0A2T3AND2 (Prp18 domain-containing protein)
Prp19 complex, and Spliceosomal complex: A0A2T2ZRQ8 (Breast carcinoma amplified sequence 2-domain-containing protein); A0A2T2ZUT4 (Polysaccharide lyase family 4 protein); A0A2T2ZYQ6 (Peptidyl-prolyl isomerase CWC27); A0A2T3A056 (WD40-repeat-containing domain protein); A0A2T3A405 (Catenin-beta-like protein); A0A2T3A691 (Pre-mRNA-splicing factor Cwf15/Cwc15); A0A2T3A9L9 (RRM domain-containing protein); A0A2T3ABC0 (Uncharacterized protein); A0A2T3ABX5 (Isy1-like splicing factor); A0A2T3ACI4 (WD40-repeat-containing domain protein); A0A2T3ADX9 (RRM domain-containing protein); A0A2T3AEC9 (Putative pre-mRNA splicing protein); A0A2T3AFQ6 (Cell cycle control protein cwf14); A0A2T3AHN3 (SMAD/FHA domain-containing protein); A0A2T3AIA3 (Uncharacterized protein); A0A2T3AJM1 (SKIP/SNW domain-domain-containing protein); A0A2T3AJY9 (Zn(2)-C6 fungal-type domain-containing protein); A0A2T3AKN5 (Pre-mRNA-splicing factor SYF1); A0A2T3AKR2 (Pre-mRNA-splicing factor of RES complex-domain-containing protein); A0A2T3AKV8 (Pre-mRNA splicing factor component-domain-containing protein); A0A2T3ALM2 (Uncharacterized protein); A0A2T3AN08 (Pre-mRNA-splicing factor)
Mixed, incl. Prp19 complex, and AAA domain: A0A2T2ZRQ8 (Breast carcinoma amplified sequence 2-domain-containing protein); A0A2T3A056 (WD40-repeat-containing domain protein); A0A2T3A405 (Catenin-beta-like protein); A0A2T3A691 (Pre-mRNA-splicing factor Cwf15/Cwc15); A0A2T3ABC0 (Uncharacterized protein); A0A2T3ABX5 (Isy1-like splicing factor); A0A2T3ACI4 (WD40-repeat-containing domain protein); A0A2T3ADX9 (RRM domain-containing protein); A0A2T3AEC9 (Putative pre-mRNA splicing protein); A0A2T3AFQ6 (Cell cycle control protein cwf14); A0A2T3AIA3 (Uncharacterized protein); A0A2T3AJM1 (SKIP/SNW domain-domain-containing protein); A0A2T3AKN5 (Pre-mRNA-splicing factor SYF1); A0A2T3AKV8 (Pre-mRNA splicing factor component-domain-containing protein); A0A2T3AN08 (Pre-mRNA-splicing factor)
Pre-mRNA-splicing factor Syf1-like, and Pre-mRNA-splicing factor Cwc2/Slt11: A0A2T3ABC0 (Uncharacterized protein); A0A2T3AEC9 (Putative pre-mRNA splicing protein); A0A2T3AFQ6 (Cell cycle control protein cwf14); A0A2T3AJM1 (SKIP/SNW domain-domain-containing protein); A0A2T3AKN5 (Pre-mRNA-splicing factor SYF1)
Prp19 complex, and Myb domain: A0A2T3A056 (WD40-repeat-containing domain protein); A0A2T3A405 (Catenin-beta-like protein); A0A2T3A691 (Pre-mRNA-splicing factor Cwf15/Cwc15); A0A2T3ACI4 (WD40-repeat-containing domain protein); A0A2T3AKV8 (Pre-mRNA splicing factor component-domain-containing protein)
Mixed, incl. snoRNA splicing, and Cyclophilin-type peptidyl-prolyl cis-trans isomerase, cyclophilin A-like: A0A2T2ZYQ6 (Peptidyl-prolyl isomerase CWC27); A0A2T3A9L9 (RRM domain-containing protein); A0A2T3AHN3 (SMAD/FHA domain-containing protein); A0A2T3AKR2 (Pre-mRNA-splicing factor of RES complex-domain-containing protein); A0A2T3ALM2 (Uncharacterized protein)
Mixed, incl. Generation of catalytic spliceosome for second transesterification step, and Cyclophilin-type peptidyl-prolyl cis-trans isomerase, cyclophilin A-like: A0A2T2ZU89 (Uncharacterized protein); A0A2T2ZV47 (PWI domain-containing protein); A0A2T2ZVU4 (Pre-mRNA splicing factor CWC21); A0A2T2ZYU9 (Peptidyl-prolyl cis-trans isomerase); A0A2T3A011 (Helicase); A0A2T3A2S8 (Cwf18 pre-mRNA splicing factor-domain-containing protein); A0A2T3A443 (ATP-dependent RNA helicase DHX8); A0A2T3A4R5 (WD repeat domain-containing protein); A0A2T3AA61 (Peptidyl-prolyl cis-trans isomerase); A0A2T3ACE4 (RRM domain-containing protein); A0A2T3AE75 (SYF2 splicing factor-domain-containing protein); A0A2T3AEY8 (CWC16 protein); A0A2T3AL85 (Uncharacterized protein); A0A2T3ALF3 (Pre-mRNA splicing factor-domain-containing protein); A0A2T3ALX3 (Pre-mRNA splicing Prp18-interacting factor-domain-containing protein); A0A2T3AMZ7 (MI domain-containing protein); A0A2T3AN09 (Peptidyl-prolyl cis-trans isomerase cyp8); A0A2T3AND2 (Prp18 domain-containing protein)
Mixed, incl. Pectin catabolic process, and alpha-L-arabinofuranosidase activity: A0A2T2ZW60 (Polygalacturonase); A0A2T2ZY56 (Putative exo-polygalacturonase); A0A2T2ZZ90 (Glycosyl hydrolases family 28-domain-containing protein); A0A2T3A1B4 (Family 28 glycosyl hydrolase); A0A2T3A342 (Peptidase S8/S53 domain-containing protein); A0A2T3A3G8 (Glycosyl hydrolases family 28-domain-containing protein); A0A2T3A3X9 (Putative transport protein); A0A2T3A8D3 (Pectinesterase); A0A2T3A8U3 (Pectinesterase); A0A2T3A9N1 (Uncharacterized protein); A0A2T3ABM1 (Arabinosidase C); A0A2T3ABY4 (Alpha-L-arabinofuranosidase A); A0A2T3AC65 (Polygalacturonase); A0A2T3ACR4 (Fungal alpha-L-arabinofuranosidase); A0A2T3AFB9 (Polysaccharide lyase family 1 protein); A0A2T3AGB6 (PGX, glycoside hydrolase family 28 protein); A0A2T3AGT4 (Endopolygalacturonase PGb); A0A2T3AIJ3 (Pectin lyase fold/virulence factor); A0A2T3AK06 (Endopolygalacturonase 4); A0A2T3AKS3 (Glucose/galactose transporter); A0A2T3AM27 (Uncharacterized protein); A0A2T3ANV0 (Pectinesterase)
Mixed, incl. Saf4/Yju2 protein, and CBF1-interacting co-repressor CIR, N-terminal domain: A0A2T2ZVU4 (Pre-mRNA splicing factor CWC21); A0A2T3A443 (ATP-dependent RNA helicase DHX8); A0A2T3ACE4 (RRM domain-containing protein); A0A2T3AEY8 (CWC16 protein); A0A2T3AL85 (Uncharacterized protein); A0A2T3ALF3 (Pre-mRNA splicing factor-domain-containing protein)
Mixed, incl. mRNA branch site recognition, and Initiation factor eIF-4 gamma, MA3: A0A2T2ZV47 (PWI domain-containing protein); A0A2T3A4R5 (WD repeat domain-containing protein); A0A2T3AA61 (Peptidyl-prolyl cis-trans isomerase); A0A2T3AE75 (SYF2 splicing factor-domain-containing protein); A0A2T3AMZ7 (MI domain-containing protein)
Protein peptidyl-prolyl isomerization, and Cul4-RING E3 ubiquitin ligase complex: A0A2T2ZX16 (Uncharacterized protein); A0A2T3A6T8 (Peptidyl-prolyl cis-trans isomerase); A0A2T3AB26 (Pre-mRNA-splicing factor ATP-dependent RNA helicase PRP22); A0A2T3AIV8 (Peptidyl-prolyl cis-trans isomerase); A0A2T3AK00 (WD40-repeat-containing domain protein)
Mixed, incl. RWD domain, and Negative regulation of protein kinase activity: A0A2T3A1Q6 (Pre-mRNA-splicing factor ATP-dependent RNA helicase prp22); A0A2T3A5L5 (Uncharacterized protein); A0A2T3AC99 (Uncharacterized protein); A0A2T3ADR3 (Telomere stability and silencing-domain-containing protein); A0A2T3ANN0 (XAP5, circadian clock regulator-domain-containing protein)
Pectin catabolic process, and Alpha-L-arabinofuranosidase C-terminus: A0A2T2ZW60 (Polygalacturonase); A0A2T2ZY56 (Putative exo-polygalacturonase); A0A2T3A1B4 (Family 28 glycosyl hydrolase); A0A2T3A3G8 (Glycosyl hydrolases family 28-domain-containing protein); A0A2T3A8D3 (Pectinesterase); A0A2T3A8U3 (Pectinesterase); A0A2T3ABM1 (Arabinosidase C); A0A2T3ABY4 (Alpha-L-arabinofuranosidase A); A0A2T3AC65 (Polygalacturonase); A0A2T3ACR4 (Fungal alpha-L-arabinofuranosidase); A0A2T3AFB9 (Polysaccharide lyase family 1 protein); A0A2T3AGB6 (PGX, glycoside hydrolase family 28 protein); A0A2T3AIJ3 (Pectin lyase fold/virulence factor); A0A2T3AK06 (Endopolygalacturonase 4); A0A2T3ANV0 (Pectinesterase)
Commitment complex, and mRNA Splicing - Major Pathway: A0A2T2ZSN6 (LysM domain-containing protein); A0A2T2ZT59 (Uncharacterized protein); A0A2T2ZTR0 (Uncharacterized protein); A0A2T2ZWR0 (Uncharacterized protein); A0A2T2ZWZ5 (Nuclear cap-binding protein subunit 2); A0A2T3A032 (PWI domain-containing protein); A0A2T3A0L4 (Sec39 domain-containing protein); A0A2T3A0U9 (MIF4G like-domain-containing protein); A0A2T3A297 (Uncharacterized protein); A0A2T3A3N8 (U2 snRNP auxiliary factor large subunit); A0A2T3A3Y3 (Cutinase); A0A2T3A4U9 (Uncharacterized protein); A0A2T3A7V4 (Kinase-like domain-containing protein); A0A2T3ABM0 (Uncharacterized protein); A0A2T3ACW9 (Uncharacterized protein); A0A2T3ADD1 (Concanavalin A-like lectin/glucanase domain-containing protein); A0A2T3ADN7 (Uncharacterized protein); A0A2T3AFQ5 (Uncharacterized protein); A0A2T3AIJ4 (Uncharacterized protein); A0A2T3AIV3 (Uncharacterized protein); A0A2T3AJD3 (Uncharacterized protein); A0A2T3AJJ9 (Uncharacterized protein); A0A2T3AMC1 (RRM domain-containing protein); A0A2T3AMH0 (C2H2-type domain-containing protein); A0A2T3AMS1 (Uncharacterized protein); A0A2T3AND7 (Kinase-like domain-containing protein)
